Vitamin B6 metabolism in Macaca fascicularis
Subsystem of 9541 (GEMsforTrophicLevels), a genome-scale metabolic model of Macaca fascicularis. It holds 11 reactions and 6 genes.

- H2O + pyridoxal-phosphate → Pi + pyridoxal in the cytosol. HMR_4064 (EC 3.1.3.74), encoded by NOL12 or LGALS1 or SH3BP1. PMID 1322411, 14522954.
- ATP + pyridoxal → ADP + H+ + pyridoxal-phosphate in the cytosol. HMR_4065 (EC 2.7.1.35), encoded by PDXK. PMID 6088736.
- H2O2 + pyridoxal ⇌ O2 + pyridoxine in the cytosol. HMR_4071 (EC 1.1.3.12, 1.4.3.5), encoded by PNPO. PMID 6088736, 9601034.
- ATP + pyridoxine → ADP + H+ + pyridoxine-phosphate in the cytosol. HMR_4066 (EC 2.7.1.35), encoded by PDXK. PMID 6088736.
- O2 + pyridoxine-phosphate → H2O2 + pyridoxal-phosphate in the cytosol. HMR_4067 (EC 1.4.3.5), encoded by PNPO. PMID 6088736, 9601034.
- H2O + pyridoxine-phosphate → Pi + pyridoxine in the cytosol. HMR_8725 (EC 3.1.3.74), encoded by LGALS1.
- H2O + O2 + pyridoxal → 4-pyridoxate + H2O2 in the cytosol. HMR_8102 (EC 1.2.3.1), encoded by AOX1.
- ATP + pyridoxamine → ADP + H+ + pyridoxamine-phosphate in the cytosol. HMR_4068 (EC 2.7.1.35), encoded by PDXK. PMID 6088736.
- H2O + O2 + pyridoxamine-phosphate → H+ + H2O2 + NH3 + pyridoxal-phosphate in the cytosol. HMR_4069 (EC 1.4.3.5), encoded by PNPO. PMID 6088736, 9601034.
- H2O + pyridoxamine-phosphate → Pi + pyridoxamine in the cytosol. HMR_8724 (EC 3.1.3.74), encoded by LGALS1.
- H2O + O2 + pyridoxamine → H+ + H2O2 + NH3 + pyridoxal in the cytosol. HMR_4070 (EC 1.4.3.5), encoded by PNPO. PMID 6088736, 9601034.